Ubiquinone and other terpenoid-quinone biosynthesis in Pyrobaculum oguniense (strain DSM 13380 / JCM 10595 / TE7)
Subsystem of Path2Models BMID000000142021, a genome-scale metabolic model of Pyrobaculum oguniense (strain DSM 13380 / JCM 10595 / TE7). It holds 9 reactions and 10 genes.
The model assigns no subsystems; reactions are grouped by the KEGG pathway of their KEGG reaction, so a group may be only a fragment of its pathway. Arrows are two-way because the pipeline did not curate directions.

1. 4-hydroxy-3-polyprenylbenzoate carboxy-lyase, EC 4.1.1.-
   H(+) + 4-Hydroxy-3-polyprenylbenzoate ⇌ CO(2) + 2-Polyprenylphenol  (intracellular)
   Genes: Pogu_1642 or Pogu_1742

2. 3-octaprenyl-4-hydroxybenzoate carboxy-lyase, EC 4.1.1.-
   H(+) + 4-hydroxy-3-octaprenylbenzoate ⇌ CO(2) + 2-octaprenylphenol  (intracellular)
   Genes: Pogu_1642 or Pogu_1742

3. R06859, EC 2.1.1.163
   H(+) + Phylloquinone + S-adenosyl-L-homocysteine ⇌ S-adenosyl-L-methionine + demethylphylloquinone  (intracellular)
   Genes: Pogu_0665

4. S-adenosyl-L-methione:demethylmenaquinone methyltransferase, EC 2.1.1.163
   H(+) + S-adenosyl-L-homocysteine + Menaquinone ⇌ S-adenosyl-L-methionine + 2-Demethylmenaquinone  (intracellular)
   Genes: Pogu_0665

5. R08774, EC 2.1.1.201
   S-adenosyl-L-homocysteine + 2-Polyprenyl-3-methyl-6-methoxy-1,4-benzoquinone ⇌ S-adenosyl-L-methionine + 2-Polyprenyl-6-methoxy-1,4-benzoquinone  (intracellular)
   Genes: Pogu_0665

6. methyltransferase, EC 2.1.1.163, 2.1.1.201
   H(+) + S-adenosyl-L-homocysteine + 2-Octaprenyl-3-methyl-6-methoxy-1,4-benzoquinone ⇌ S-adenosyl-L-methionine + 6-methoxy-2-octaprenyl-1,4-benzoquinone  (intracellular)
   Genes: Pogu_0665

7. L-tyrosine:2-oxoglutarate aminotransferase, EC 2.6.1.1, 2.6.1.5, 2.6.1.57, 2.6.1.9
   2-oxoglutarate + L-tyrosine zwitterion ⇌ 3-(4-hydroxyphenyl)pyruvate + L-glutamate  (intracellular)
   Genes: Pogu_0084 or Pogu_0222 or Pogu_1280 or Pogu_2325 or Pogu_2365

8. Polyisopentenylpyrolinate:4-hydroxybenzoate nonaprenyltransferase, EC 2.5.1.-, 2.5.1.39
   H(+) + diphosphate(3-) + 4-Hydroxy-3-polyprenylbenzoate ⇌ 4-hydroxybenzoate + all-trans-Polyprenyl diphosphate  (intracellular)
   Genes: Pogu_0640 or Pogu_1603

9. all-trans-octaprenyl-diphosphate:4-hydroxybenzoate 3-octaprenyltransferase, EC 2.5.1.-, 2.5.1.39
   4-hydroxybenzoate + all-trans-Octaprenyl diphosphate ⇌ diphosphate(3-) + 4-hydroxy-3-octaprenylbenzoate  (intracellular)
   Genes: Pogu_0640 or Pogu_1603